Pantothenate/CoA biosynthesis in Dermacoccus nishinomiyaensis M25

Genome GCF_000725405.1 (Actinomycetota); 8 of 13 orthologous groups present.

- PanB, Ketopantoate hydroxymethyltransferase (COG0413; EC 2.1.2.11): HX89_RS08475 (WP_050786456.1, 278 aa)
  (6R)-5,10-methylene-5,6,7,8-tetrahydrofolate + 3-methyl-2-oxobutanoate + H2O = 2-dehydropantoate + (6S)-5,6,7,8-tetrahydrofolate
- PanD, Aspartate 1-decarboxylase (COG0853; EC 4.1.1.11): HX89_RS04090 (WP_038567221.1, 136 aa)
  L-aspartate + H(+) = beta-alanine + CO2
- GadA, Aspartate 1-decarboxylase (COG0076; EC 4.1.1.11): HX89_RS01505 (WP_038566509.1, 539 aa)
  L-aspartate + H(+) = beta-alanine + CO2
- PanC, Pantothenate synthetase (pantoate--beta-alanine ligase, AMP-forming) (COG0414; EC 6.3.2.1): HX89_RS12120 (WP_038569490.1, 285 aa)
  (R)-pantoate + beta-alanine + ATP = (R)-pantothenate + AMP + diphosphate + H(+)
- CoaA, Pantothenate kinase (COG1072; EC 2.7.1.33): HX89_RS02460 (WP_051805585.1, 211 aa), HX89_RS10700 (WP_006944139.1, 320 aa)
  (R)-pantothenate + ATP = (R)-4'-phosphopantothenate + ADP + H(+)
- CoaBC, Phosphopantothenoylcysteine synthetase (COG0452; EC 4.1.1.36;EC 6.3.2.5): HX89_RS08025 (WP_038568494.1, 437 aa)
  N-[(R)-4-phosphopantothenoyl]-L-cysteine + H(+) = (R)-4'-phosphopantetheine + CO2; (R)-4'-phosphopantothenate + L-cysteine + CTP = N-[(R)-4-phosphopantothenoyl]-L-cysteine + CMP + diphosphate + H(+)
- CoaD, Phosphopantetheine adenylyltransferase (COG0669; EC 2.7.7.3): HX89_RS09490 (WP_038568852.1, 161 aa)
  (R)-4'-phosphopantetheine + ATP + H(+) = 3'-dephospho-CoA + diphosphate
- CoaE, Dephospho-CoA kinase (COG0237; EC 2.7.1.24): HX89_RS07585 (WP_006945478.1, 195 aa), HX89_RS07590 (WP_038568329.1, 787 aa)
  3'-dephospho-CoA + ATP = ADP + CoA + H(+)
Not found in this genome: PanE (COG1893), aPPS (COG1701), PanK (COG5146), PoK (COG1829), CAB4 (COG1019)
